Organism: Roseivivax marinus. Proteins placed by automatic annotation (unreviewed entries).

Member: 4-hydroxybenzoate polyprenyltransferase (EC 2.5.1.39). Genes: ubiA (ATO8_05651, W4HL88)
  all-trans-octaprenyl diphosphate + 4-hydroxybenzoate = 4-hydroxy-3-(all-trans-octaprenyl)benzoate + diphosphate [RHEA:27782]
Member: 2-methoxy-6-polyprenyl-1,4-benzoquinol methylase (EC 2.1.1.201); demethylmenaquinone methyltransferase (EC 2.1.1.163). Genes: ubiE (ATO8_13282, W4HJA2)
  a 2-methoxy-6-(all-trans-polyprenyl)benzene-1,4-diol + S-adenosyl-L-methionine = a 5-methoxy-2-methyl-3-(all-trans-polyprenyl)benzene-1,4-diol + S-adenosyl-L-homocysteine + H(+) [RHEA:28286]
  a 2-demethylmenaquinol + S-adenosyl-L-methionine = a menaquinol + S-adenosyl-L-homocysteine + H(+) [RHEA:42640]
Member: 3-demethylubiquinol 3-O-methyltransferase (EC 2.1.1.64); 2-polyprenyl-6-hydroxyphenol methylase (EC 2.1.1.222). Genes: ubiG (ATO8_12151, W4HJI3)
  a 3-demethylubiquinol + S-adenosyl-L-methionine = a ubiquinol + S-adenosyl-L-homocysteine + H(+) [RHEA:44380]
  a 3-(all-trans-polyprenyl)benzene-1,2-diol + S-adenosyl-L-methionine = a 2-methoxy-6-(all-trans-polyprenyl)phenol + S-adenosyl-L-homocysteine + H(+) [RHEA:31411]
Other members. Genes: ATO8_13287 (W4HIU3), ATO8_13582 (W4HJG2), ATO8_07711 (W4HM80)

Pathway: ubiquinone biosynthesis (cofactor biosynthesis) in Roseivivax marinus.
